Organism: Vaccinium macrocarpon
Source: MapMan bin assignment (PLAZA 5.0)

Genes assigned to this bin (2):
- vmacro04406
- vmacro21807

MapMan bin: RNA processing > pre-mRNA splicing > U1/U2/U4/U5-associated Sm accessory ribonucleoprotein complex > component Sm-D3
Identifier: 16.2.2.4
Parent bin: RNA processing > pre-mRNA splicing > U1/U2/U4/U5-associated Sm accessory ribonucleoprotein complex
